Organism: Magnolia biondii
Source: MapMan bin assignment (PLAZA 5.0)

Genes assigned to this bin (3):
- MBI01_g15757_MAGBIO
- MBI04_g06986_MAGBIO
- MBI15_g33471_MAGBIO

MapMan bin: Vesicle trafficking > endocytic trafficking > ESCRT-mediated sorting > ESCRT-III complex > component VPS32/SNF7
Identifier: 22.4.1.3.2
Parent bin: Vesicle trafficking > endocytic trafficking > ESCRT-mediated sorting > ESCRT-III complex
